Fatty acid biosynthesis in Sodalis praecaptivus

Class: Lipid metabolism. Proteins placed by automatic annotation (unreviewed entries).

Member: enoyl-[acyl-carrier-protein] reductase (NADH) (EC 1.3.1.9). Genes: fabI (Sant_1884, W0HT04)
  a 2,3-saturated acyl-[ACP] + NAD(+) = a (2E)-enoyl-[ACP] + NADH + H(+) [RHEA:10240]
Member: beta-ketoacyl-[acyl-carrier-protein] synthase III (EC 2.3.1.180). Genes: fabH (Sant_2480, W0HZ91)
  malonyl-[ACP] + acetyl-CoA + H(+) = 3-oxobutanoyl-[ACP] + CO2 + CoA [RHEA:12080]
Member: 3-hydroxyacyl-[acyl-carrier-protein] dehydratase (EC 4.2.1.59); trans-2-decenoyl-[acyl-carrier-protein] isomerase (EC 5.3.3.14). Genes: fabA (Sant_2600, W0HZN0)
  a (3R)-hydroxyacyl-[ACP] = a (2E)-enoyl-[ACP] + H2O [RHEA:13097]
  (3R)-hydroxydecanoyl-[ACP] = (2E)-decenoyl-[ACP] + H2O [RHEA:41860]
  (2E)-decenoyl-[ACP] = (3Z)-decenoyl-[ACP] [RHEA:23568]
Member: 3-oxoacyl-[acyl-carrier-protein] reductase (EC 1.1.1.100). Genes: fabG (Sant_2478, W0HZE4)
  a (3R)-hydroxyacyl-[ACP] + NADP(+) = a 3-oxoacyl-[ACP] + NADPH + H(+) [RHEA:17397]
Member: beta-ketoacyl-[acyl-carrier-protein] synthase I (EC 2.3.1.41). Genes: fabB (Sant_1311, W0HVY6)
  a fatty acyl-[ACP] + malonyl-[ACP] + H(+) = a 3-oxoacyl-[ACP] + holo-[ACP] + CO2 [RHEA:22836]
  (3Z)-decenoyl-[ACP] + malonyl-[ACP] + H(+) = 3-oxo-(5Z)-dodecenoyl-[ACP] + holo-[ACP] + CO2 [RHEA:54940]
Member: beta-ketoacyl-[acyl-carrier-protein] synthase I (EC 2.3.1.41); beta-ketoacyl-[acyl-carrier-protein] synthase II (EC 2.3.1.179). Genes: Sant_0046 (W0HSP1), fabF (Sant_2476, W0HUJ8)
  a fatty acyl-[ACP] + malonyl-[ACP] + H(+) = a 3-oxoacyl-[ACP] + holo-[ACP] + CO2 [RHEA:22836]
  (9Z)-hexadecenoyl-[ACP] + malonyl-[ACP] + H(+) = 3-oxo-(11Z)-octadecenoyl-[ACP] + holo-[ACP] + CO2 [RHEA:55040]
Member: [acyl-carrier-protein] S-malonyltransferase (EC 2.3.1.39). Genes: fabD (Sant_2479, W0HUT6)
  holo-[ACP] + malonyl-CoA = malonyl-[ACP] + CoA [RHEA:41792]
Other members. Genes: Sant_1546 (W0HS47), accB (Sant_0496, W0HTX7), acpP (Sant_2477, W0HYE3)
